# Solute transport > channels > VIC superfamily

Organism: Lupinus albus
Source: MapMan bin assignment (PLAZA 5.0)

Solute transport > channels > VIC superfamily > voltage-gated calcium cation channel (TPC) (1):
Lalb_Chr22g0356561

Solute transport > channels > VIC superfamily > voltage-gated potassium cation channel (AKT/SKOR/GORK) (10):
Lalb_Chr08g0243701, Lalb_Chr08g0243891, Lalb_Chr10g0104251, Lalb_Chr12g0197711, Lalb_Chr13g0302111, Lalb_Chr15g0086871, Lalb_Chr17g0346031, Lalb_Chr18g0055491, Lalb_Chr18g0060951, Lalb_Chr22g0361561

Solute transport > channels > VIC superfamily > voltage-gated potassium cation channel (TPK/KCO) (11):
Lalb_Chr07g0176951, Lalb_Chr25g0280251, Lalb_Chr12g0208841, Lalb_Chr08g0246411, Lalb_Chr25g0280361, Lalb_Chr07g0188931, Lalb_Chr25g0280321, Lalb_Chr17g0348921, Lalb_Chr25g0280331, Lalb_Chr25g0280301, Lalb_Chr15g0077901

Solute transport > channels > VIC superfamily > cyclic nucleotide-gated cation channel (CNGC) (25):
Lalb_Chr00c36g0408831, Lalb_Chr00c36g0408941, Lalb_Chr01g0012051, Lalb_Chr01g0017041, Lalb_Chr02g0156101, Lalb_Chr03g0030381, Lalb_Chr04g0258541, Lalb_Chr04g0259351, Lalb_Chr04g0261571, Lalb_Chr05g0221401, Lalb_Chr08g0234171, Lalb_Chr08g0236391, Lalb_Chr08g0243501, Lalb_Chr10g0093231, Lalb_Chr11g0066691, Lalb_Chr17g0342531, Lalb_Chr23g0275561, Lalb_Chr23g0275671, Lalb_Chr24g0392871, Lalb_Chr24g0394711, Lalb_Chr24g0394721, Lalb_Chr24g0398411, Lalb_Chr25g0278821, Lalb_Chr25g0278831, Lalb_Chr25g0286811

Solute transport > channels > VIC superfamily > cation channel (DMI1) (4):
Lalb_Chr02g0150011, Lalb_Chr03g0037911, Lalb_Chr15g0076801, Lalb_Chr18g0061051

Identifier: 24.3.2
Parent bin: Solute transport > channels
Child terms with annotated genes: Solute transport > channels > VIC superfamily > voltage-gated calcium cation channel (TPC) (1); Solute transport > channels > VIC superfamily > voltage-gated potassium cation channel (AKT/SKOR/GORK) (10); Solute transport > channels > VIC superfamily > voltage-gated potassium cation channel (TPK/KCO) (11); Solute transport > channels > VIC superfamily > cyclic nucleotide-gated cation channel (CNGC) (25); Solute transport > channels > VIC superfamily > cation channel (DMI1) (4)
